A KEGG organism pathway
Organism: Tachysurus fulvidraco (yellow catfish) (Eukaryotes > Animals > Fishes > Siluriformes)
Derived from the reference map by orthology, which does not show that the pathway is active here.

## Reactions
* Sulfate <=> Adenylyl sulfate. ATP + Sulfate <=> Diphosphate + Adenylyl sulfate (R00529, EC 2.7.7.4). Catalysed by 3'-phosphoadenosine 5'-phosphosulfate synthase: papss2b (113637189), papss1 (113642510).
* Adenylyl sulfate => 3'-Phosphoadenylyl sulfate. ATP + Adenylyl sulfate <=> ADP + 3'-Phosphoadenylyl sulfate (R00509, EC 2.7.1.25). Catalysed by 3'-phosphoadenosine 5'-phosphosulfate synthase: papss2b, papss1.
* 3'-Phosphoadenylyl sulfate => Adenylyl sulfate. 3'-Phosphoadenylyl sulfate + H2O <=> Adenylyl sulfate + Orthophosphate (R00508, EC 3.1.3.7). Catalysed by 3'(2'), 5'-bisphosphate nucleotidase: bpnt1 (113655684); Golgi-resident PAP phosphatase: bpnt2 (113650154).
* Sulfite => Sulfate. Sulfite + Oxygen + H2O <=> Sulfate + Hydrogen peroxide (R00533, EC 1.8.3.1). Catalysed by sulfite oxidase: suox (113655195).
* Hydrogen sulfide => S-Sulfanylglutathione. Hydrogen sulfide + Glutathione + Quinone <=> S-Sulfanylglutathione + Hydroquinone (R11929, EC 1.8.5.8). Catalysed by eukaryotic sulfide quinone oxidoreductase: sqor (113660068).
* S-Sulfanylglutathione => Sulfite. S-Sulfanylglutathione + Oxygen + H2O <=> Glutathione + Sulfite (R08678, EC 1.13.11.18). Catalysed by sulfur dioxygenase: ethe1 (113650733).
* Methanethiol => Hydrogen sulfide. Methanethiol + Oxygen + H2O <=> Hydrogen sulfide + Formaldehyde + Hydrogen peroxide (R01851, EC 1.8.3.4). Catalysed by methanethiol oxidase: selenbp1 (113644624).
* Thiosulfate => Sulfite. Thiosulfate + Cyanide ion <=> Sulfite + Thiocyanate (R01931, EC 2.8.1.1). Catalysed by thiosulfate/3-mercaptopyruvate sulfurtransferase: 113634497, mpst (113640113).

The pathway described above: Sulfur metabolism - Tachysurus fulvidraco (yellow catfish)
KEGG pathway tfd00920
Class: Metabolism > Energy metabolism

Sulfur is an essential element for life and the metabolism of organic sulfur compounds plays an important role in the global sulfur cycle. Sulfur occurs in various oxidation states ranging from +6 in sulfate to -2 in sulfide (H2S). Sulfate reduction can occur in both an energy consuming assimilatory pathway and an energy producing dissimilatory pathway. The assimilatory pathway, which is found in a wide range of organisms, produces reduced sulfur compounds for the biosynthesis of S-containing amino acids and does not lead to direct excretion of sulfide. In the dissimilatory pathway, which is restricted to obligatory anaerobic bacterial and archaeal lineages, sulfate (or sulfur) is the terminal electron acceptor of the respiratory chain producing large quantities of inorganic sulfide. Both pathways start from the activation of sulfate by reaction with ATP to form adenylyl sulfate (APS). In the assimilatory pathway APS is converted to 3'-phosphoadenylyl sulfate (PAPS) and then reduced to sulfite, and sulfite is further reduced to sulfide by the assimilatory sulfite reductase. In the dissimilatory pathway APS is directly reduced to sulfite, and sulfite is further reduced to sulfide by the dissimilatory sulfite reductase. The capacity for oxidation of sulfur is quite widespread among bacteria and archaea, comprising phototrophs and chemolithoautotrophs. The SOX (sulfur-oxidation) system is a well-known sulfur oxidation pathway and is found in both photosynthetic and non-photosynthetic sulfur-oxidizing bacteria. Green sulfur bacteria and purple sulfur bacteria carry out anoxygenic photosynthesis with reduced sulfur compounds such as sulfide and elemental sulfur, as well as thiosulfate (in some species with the SOX system), as the electron donor for photoautotrophic growth. In some chemolithoautotrophic sulfur oxidizers (such as Thiobacillus denitrificans), it has been suggested that dissimilatory sulfur reduction enzymes operate in the reverse direction, forming a sulfur oxidation pathway from sulfite to APS and then to sulfate.
